# Chromatin organisation > DNA methylation > ROS1-mediated DNA demethylation

Organism: Actinidia chinensis
Source: MapMan bin assignment (PLAZA 5.0)

Chromatin organisation > DNA methylation > ROS1-mediated DNA demethylation > methylcytosine-specific DNA glycosylase (ROS1) (6):
Actinidia34586, Actinidia28919, Actinidia18574, Actinidia33950, Actinidia06708, Actinidia31292

Chromatin organisation > DNA methylation > ROS1-mediated DNA demethylation > ROS1-recruitment complex (9):
Actinidia25739, Actinidia31603, Actinidia35218, Actinidia03335, Actinidia24972, Actinidia19803, Actinidia12564, Actinidia07064, Actinidia37238

Chromatin organisation > DNA methylation > ROS1-mediated DNA demethylation > regulatory factor (MEM1) (1):
- Actinidia31036

Identifier: 12.5.3
Parent bin: Chromatin organisation > DNA methylation
Child terms with annotated genes: Chromatin organisation > DNA methylation > ROS1-mediated DNA demethylation > methylcytosine-specific DNA glycosylase (ROS1) (6); Chromatin organisation > DNA methylation > ROS1-mediated DNA demethylation > ROS1-recruitment complex (9); Chromatin organisation > DNA methylation > ROS1-mediated DNA demethylation > regulatory factor (MEM1) (1)
